Nitrogen metabolism in Caenorhabditis nigoni

Class: Energy metabolism. Proteins placed by automatic annotation (unreviewed entries).

Member: glutamate synthase (NADH) (EC 1.4.1.14). Genes: Cni-W07E11.1 (B9Z55_022917, A0A2G5SMT7)
  2 L-glutamate + NAD(+) = L-glutamine + 2-oxoglutarate + NADH + H(+) [RHEA:13753]
